MapMan bin: Lipid metabolism > fatty acid biosynthesis > fatty acid desaturation > electron supply
Species: Oryza alta
Database: MapMan bin assignment (PLAZA 5.0)
Identifier: 5.1.7.1
Parent bin: Lipid metabolism > fatty acid biosynthesis > fatty acid desaturation
Child terms with annotated genes: Lipid metabolism > fatty acid biosynthesis > fatty acid desaturation > electron supply > NADH:cytochrome-b5 reductase (CBR1) (4); Lipid metabolism > fatty acid biosynthesis > fatty acid desaturation > electron supply > cytochrome electron shuttle hemoprotein (Cyt-b5) (11)

Lipid metabolism > fatty acid biosynthesis > fatty acid desaturation > electron supply > NADH:cytochrome-b5 reductase (CBR1) (4):
- GWHGAZTO005645
- GWHGAZTO035476
- GWHGAZTO057976
- GWHGAZTO084387

Lipid metabolism > fatty acid biosynthesis > fatty acid desaturation > electron supply > cytochrome electron shuttle hemoprotein (Cyt-b5) (11):
- GWHGAZTO071459
- GWHGAZTO014224
- GWHGAZTO009401
- GWHGAZTO059460
- GWHGAZTO065982
- GWHGAZTO061716
- GWHGAZTO032393
- GWHGAZTO007153
- GWHGAZTO081448
- GWHGAZTO019797
- GWHGAZTO076633
